Carbohydrate-active enzymes of one genome, by CAZy family (locus or protein name [GenBank protein]).
Glycoside Hydrolases (GH) in 77 proteins; GlycosylTransferases (GT) in 47 proteins; Polysaccharide Lyases (PL) in 1 proteins; Carbohydrate Esterases (CE) in 6 proteins; Carbohydrate-Binding Modules (CBM) in 14 proteins

GH1 (8): RIK62_01315 [WNJ05324.1]; RIK62_12570 [WNJ03210.1]; RIK62_05985 [WNJ06186.1]; RIK62_20775 (AscB) [WNJ04736.1]; RIK62_01160 [WNJ05295.1]; RIK62_01450 (BglA) [WNJ05348.1]; RIK62_00650 [WNJ05199.1]; RIK62_22140 [WNJ04986.1]
GH2 (1): RIK62_10570 [WNJ07037.1]
GH3 (3): RIK62_14260 (NagZ) [WNJ03528.1]; RIK62_20735 (BglX) [WNJ04728.1]; RIK62_15210 [WNJ03705.1]
GH4 (3): RIK62_22355 [WNJ05029.1]; RIK62_05825 [WNJ06157.1]; RIK62_14980 [WNJ03664.1]
GH5 (1): RIK62_08335 [WNJ06618.1]
GH5+CBM35 (1): RIK62_01320 [WNJ05325.1]
GH8 (2): RIK62_04550 [WNJ05933.1]; RIK62_04510 (BcsZ) [WNJ07216.1]
GH13 (6): RIK62_16595 [WNJ03968.1]; RIK62_06520 [WNJ06288.1]; RIK62_17035 (TreY) [WNJ04050.1]; RIK62_19850 (AmyA) [WNJ04567.1]; RIK62_17760 [WNJ04187.1]; RIK62_07995 (TreC) [WNJ06557.1]
GH18 (1): RIK62_14820 [WNJ03633.1]
GH18+CBM5+CBM5 (1): RIK62_12935 [WNJ03281.1]
GH19+CBM73 (1): RIK62_12945 [WNJ03283.1]
GH20 (1): RIK62_08015 [WNJ06560.1]
GH23 (5): RIK62_08830 (SltY) [WNJ06710.1]; RIK62_19040 (EmtA) [WNJ04421.1]; RIK62_12940 (IagB) [WNJ03282.1]; RIK62_01765 (MltC) [WNJ05408.1]; RIK62_22490 (MltF) [WNJ05056.1]
GH23+CBM50+CBM50 (1): RIK62_09830 (MltD) [WNJ06896.1]
GH24 (3): RIK62_02310 [WNJ05510.1]; RIK62_04445 (fragment) [WNJ05914.1]; RIK62_14530 [WNJ03578.1]
GH26 (1): RIK62_14680 [WNJ03606.1]
GH31 (3): RIK62_12595 [WNJ03215.1]; RIK62_06130 (YicI) [WNJ06213.1]; RIK62_05390 [WNJ06080.1]
GH32 (3): RIK62_17150 [WNJ04070.1]; RIK62_08295 [WNJ06611.1]; RIK62_08305 [WNJ06613.1]
GH36 (2): RIK62_02665 [WNJ05579.1]; RIK62_05285 [WNJ06059.1]
GH37 (2): RIK62_04430 [WNJ05911.1]; RIK62_19020 [WNJ04417.1]
GH38 (2): RIK62_12110 (MngB) [WNJ03124.1]; RIK62_07975 [WNJ06553.1]
GH42 (1): RIK62_13700 [WNJ03425.1]
GH43 (1): RIK62_09365 [WNJ06812.1]
GH43+CBM91 (1): RIK62_08085 [WNJ06573.1]
GH53 (1): RIK62_13695 [WNJ03424.1]
GH65 (1): RIK62_17725 [WNJ04180.1]
GH73 (2): RIK62_14125 (FlgJ) [WNJ03502.1]; RIK62_13485 [WNJ03387.1]
GH77 (1): RIK62_03945 (MalQ) [WNJ05819.1]
GH88 (1): RIK62_02000 [WNJ05452.1]
GH102 (1): RIK62_01025 (MltA) [WNJ05273.1]
GH103 (1): RIK62_00570 (MltB) [WNJ05184.1]
GH105 (1): RIK62_19465 [WNJ04501.1]
GH127 (1): RIK62_06450 [WNJ06274.1]
GH154 (1): RIK62_02010 [WNJ05454.1]
GH186 (2): RIK62_13970 (MdoG) [WNJ03471.1]; RIK62_16660 [WNJ03980.1]
GHnc (4): RIK62_23320 [WNJ07553.1]; RIK62_05855 [WNJ06163.1]; RIK62_06525 [WNJ06289.1]; RIK62_14210 (YceG) [WNJ03518.1]
GT1 (1): RIK62_18425 [WNJ07306.1]
GT2 (14): RIK62_20450 (WcaA) [WNJ04674.1]; RIK62_04250 [WNJ05879.1]; RIK62_06250 [WNJ06236.1]; RIK62_01855 (PgaC) [WNJ05423.1]; RIK62_06320 [WNJ06250.1]; RIK62_19875 [WNJ04572.1]; RIK62_20430 (WcaE) [WNJ04670.1]; RIK62_06240 [WNJ06234.1]; RIK62_04325 (ArnC) [WNJ07212.1]; RIK62_18435 [WNJ04314.1]; RIK62_08185 [WNJ06591.1]; RIK62_20335 [WNJ04652.1]; RIK62_04520 (BcsA) [WNJ05928.1]; RIK62_13975 (MdoH) [WNJ03472.1]
GT4 (7): RIK62_06255 [WNJ06237.1]; RIK62_20320 [WNJ04649.1]; RIK62_20405 (WcaI) [WNJ04666.1]; RIK62_20325 [WNJ04650.1]; RIK62_20375 (WcaL) [WNJ04660.1]; RIK62_06260 [WNJ06238.1]; RIK62_20315 [WNJ04648.1]
GT5 (1): RIK62_03985 (GlgA) [WNJ05827.1]
GT9 (5): RIK62_06295 (RfaF) [WNJ06245.1]; RIK62_06290 (RfaC) [WNJ06244.1]; RIK62_06315 [WNJ06249.1]; RIK62_06265 (RfaQ) [WNJ06239.1]; RIK62_14775 [WNJ03624.1]
GT19 (1): RIK62_09680 (LpxB) [WNJ06872.1]
GT20 (1): RIK62_19585 (OtsA) [WNJ04523.1]
GT26 (1): RIK62_04835 (WecG) [WNJ05979.1]
GT28 (1): RIK62_09265 (MurG) [WNJ06793.1]
GT30 (1): RIK62_06245 (WaaA) [WNJ06235.1]
GT35 (2): RIK62_03950 (MalP) [WNJ05820.1]; RIK62_03980 (GlgP) [WNJ05826.1]
GT51 (4): RIK62_03850 (MrcA) [WNJ05800.1]; RIK62_09525 (MrcB) [WNJ06841.1]; RIK62_22340 (PbpC) [WNJ05026.1]; RIK62_02980 (MtgA) [WNJ05639.1]
GT56 (1): RIK62_04845 [WNJ05981.1]
GT73 (1): RIK62_06280 [WNJ06242.1]
GT83 (1): RIK62_04310 (ArnT) [WNJ05891.1]
GT119 (2): RIK62_09260 (FtsW) [WNJ06792.1]; RIK62_11760 (MrdB) [WNJ03065.1]
GT120 (1): RIK62_04840 (WzyE) [WNJ05980.1]
GT121 (1): RIK62_06275 [WNJ06241.1]
GTnc (1): RIK62_20440 (WcaC) [WNJ04672.1]
PL22 (1): RIK62_01235 [WNJ05309.1]
CE4 (1): RIK62_13615 (PuuE) [WNJ07272.1]
CE4+GH153 (1): RIK62_01850 (PgaB) [WNJ05422.1]
CE8 (1): RIK62_12285 [WNJ03153.1]
CE9 (2): RIK62_02640 (NagA) [WNJ05574.1]; RIK62_11910 (NagA) [WNJ03087.1]
CE11 (1): RIK62_09295 (LpxC) [WNJ06799.1]
CBM34+GH13 (1): RIK62_10255 (MalZ) [WNJ06976.1]
CBM48+GH13 (4): RIK62_17030 (GlgX) [WNJ04049.1]; RIK62_17040 (TreZ) [WNJ04051.1]; RIK62_03995 (GlgX) [WNJ05829.1]; RIK62_04000 (GlgB) [WNJ05830.1]
CBM50 (4): RIK62_19375 (MepM) [WNJ04484.1]; RIK62_11130 (LysM) [WNJ07147.1]; RIK62_01385 (ActS) [WNJ05336.1]; RIK62_00785 (NlpD) [WNJ05226.1]

The entry described above is Enterobacter ludwigii 99202523580.